Glycogen biosynthesis in Lentzea xinjiangensis

Class: Glycan biosynthesis. Proteins placed by automatic annotation (unreviewed entries).

Member: glucose-1-phosphate adenylyltransferase (EC 2.7.7.27). Genes: glgC (SAMN05216188_102181, A0A1H9DLP0)
  alpha-D-glucose 1-phosphate + ATP + H(+) = ADP-alpha-D-glucose + diphosphate [RHEA:12120]
Member: maltokinase (EC 2.7.1.175). Genes: SAMN05216188_11257 (A0A1H9PTF0)
  D-maltose + ATP = alpha-maltose 1-phosphate + ADP + H(+) [RHEA:31915]
Other members. Genes: glgB (SAMN05216188_11256, A0A1H9PRZ7)
